Tmem120a
Organism: Rattus norvegicus (translated from human by orthology)
Evidence: text mining, prediction, high-throughput screens or automatic expansion of pathway diagrams; not curated as such by hand
Identifier: Q5HZE2
Protein name: Transmembrane protein 120A

Text-mined or predicted regulation:
1. Zfp263 regulates transcription of Tmem120a [PAZAR, DoRothEA confidence D; PMID 19887448]
2. Transcription factors without a cited paper, each regulates transcription of Tmem120a: A0A8I5ZMQ8, E2f4, Egr1, Esr1, Ets1, Fos, Hnf4a, Tfap2c [PAZAR, DoRothEA confidence D]; F7EYG9, Tead2, Thap1 [ReMap, DoRothEA confidence D]; Tal1 [ENCODE-proximal]